Gluconeogenesis in Candidatus Symbiobacter mobilis CR

Class: Carbohydrate biosynthesis. Proteins placed by automatic annotation (unreviewed entries).

Member: phosphoenolpyruvate carboxykinase (GTP) (EC 4.1.1.32). Genes: pckA (Cenrod_1021, U5NAA3)
  oxaloacetate + GTP = phosphoenolpyruvate + GDP + CO2 [RHEA:10388]
Member: glucose-6-phosphate isomerase (EC 5.3.1.9). Genes: pgi (Cenrod_1141, U5NAK9)
  alpha-D-glucose 6-phosphate = beta-D-fructose 6-phosphate [RHEA:11816]
Member: triose-phosphate isomerase (EC 5.3.1.1). Genes: tpiA (Cenrod_1707, U5N8R5)
  D-glyceraldehyde 3-phosphate = dihydroxyacetone phosphate [RHEA:18585]
